Pathway: Streptomycin biosynthesis - Beijerinckiaceae bacterium RH AL1
KEGG pathway bbar00521
Organism: Beijerinckiaceae bacterium RH AL1 (Prokaryotes > Bacteria > Alphaproteobacteria > unclassified Beijerinckiaceae)
Derived from the reference map by orthology, which does not show that the pathway is active here.
Class: Metabolism > Biosynthesis of other secondary metabolites

Streptomycin is an aminocyclitol-aminoglycoside antibiotic produced by Streptomyces griseus. Streptomycin consists of aminocyclitol (streptidine), 6-deoxyhexose (streptose), and N-methyl-L-glucosamine moieties, which are formed by independent biosynthetic pathways. All of the moieties are derived from D-glucose. The streptidine moiety is synthesized via myo-inositol, which is then oxidized at C-1 and transaminated to give scyllo-inosamine. After phosphorylation, the compound is transamidinated by arginine. The same procedure is repeated at the C-3 position. The streptose moiety is made from D-glucose via a dTDP-glucose pathway. The exact biosynthetic route for the N-methyl-L-glucosamine moiety is unknown, though the biosynthetic gene cluster have been proposed.

[dTDP-L-Rha biosynthesis, Glc-1P => dTDP-L-Rha (module M00793, complete in this genome)]
1) D-Glucose 1-phosphate => dTDP-glucose. dTTP + D-Glucose 1-phosphate <=> Diphosphate + dTDP-glucose (R02328, EC 2.7.7.24). Catalysed by glucose-1-phosphate thymidylyltransferase: rmlA (RHAL1_03716).
2) dTDP-glucose => dTDP-4-oxo-6-deoxy-D-glucose. dTDP-glucose <=> dTDP-4-oxo-6-deoxy-D-glucose + H2O (R06513, EC 4.2.1.46). Catalysed by dTDP-glucose 4,6-dehydratase: rmlB (RHAL1_03714).
3) dTDP-4-oxo-6-deoxy-D-glucose <=> dTDP-4-dehydro-beta-L-rhamnose (R06514, EC 5.1.3.13). Catalysed by dTDP-4-dehydrorhamnose 3,5-epimerase: rmlC_1 (RHAL1_00278), RHAL1_00375, rmlC_2 (RHAL1_03713).
4) dTDP-4-dehydro-beta-L-rhamnose => dTDP-L-rhamnose. dTDP-L-rhamnose + NADP+ <=> dTDP-4-dehydro-beta-L-rhamnose + NADPH + H+ (R02777, EC 1.1.1.133). Catalysed by dTDP-4-dehydrorhamnose reductase: rmlD (RHAL1_03715).

[Further reactions]
  D-Glucose 1-phosphate <=> D-Glucose 6-phosphate (R08639, EC 5.4.2.2). Catalysed by phosphoglucomutase: pgm (RHAL1_02979); phosphomannomutase / phosphoglucomutase: RHAL1_02737.
  D-Glucose 6-phosphate <=> 1D-myo-Inositol 3-phosphate (R07324, EC 5.5.1.4). Catalysed by myo-inositol-1-phosphate synthase: ino (RHAL1_03208), RHAL1_03669.
  1D-myo-Inositol 3-phosphate => myo-Inositol. 1D-myo-Inositol 3-phosphate + H2O <=> myo-Inositol + Orthophosphate (R01187, EC 3.1.3.25). Catalysed by myo-inositol-1(or 4)-monophosphatase: RHAL1_03455, suhB (RHAL1_04167).
  D-Glucose => D-Glucose 6-phosphate. ATP + D-Glucose <=> ADP + D-Glucose 6-phosphate (R00299, EC 2.7.1.2). Catalysed by glucokinase: RHAL1_02883.

[Compounds on the reference map, across all species]
D-Glucose; D-Glucose 6-phosphate; D-Glucose 1-phosphate; myo-Inositol; Streptomycin; dTDP-4-dehydro-beta-L-rhamnose; 2,4,6/3,5-Pentahydroxycyclohexanone; dTDP-glucose; Streptidine 6-phosphate; Streptomycin 6-phosphate; 1-Amino-1-deoxy-scyllo-inositol; Dihydrostreptomycin 6-phosphate; 1-Amino-1-deoxy-scyllo-inositol 4-phosphate; 1-Guanidino-1-deoxy-scyllo-inositol 4-phosphate; 1D-1-Guanidino-3-amino-1,3-dideoxy-scyllo-inositol; dTDP-L-rhamnose; dTDP-L-dihydrostreptose; 1D-myo-Inositol 3-phosphate; 1-Guanidino-1-deoxy-scyllo-inositol; 1D-1-Guanidino-1-deoxy-3-dehydro-scyllo-inositol; O-(1->4)-alpha-L-Dihydrostreptosyl-streptidine 6-phosphate; NDP-N-methyl-L-glucosamine; N1-Amidinostreptamine 6-phosphate; dTDP-4-oxo-6-deoxy-D-glucose

[Modules complete in this genome]
  dTDP-L-Rha biosynthesis, Glc-1P => dTDP-L-Rha (M00793)

[Related pathways]
  Polyketide sugar unit biosynthesis
